A KEGG organism pathway
Organism: Chloroherpeton thalassium (Prokaryotes > Bacteria > Chlorobiota > Chloroherpeton)
The steps and any description are KEGG's general ones. This genome's genes are matched to them by orthology.

Genes:
- Ctha_2263: single-stranded-DNA-specific exonuclease RecJ [K07462; EC 3.1.-.-]
- Ctha_0653: single-strand binding protein [K03111]
- Ctha_1082: single-strand binding protein [K03111]
- Ctha_0843: DNA replication and repair protein RecF [K03629]
- Ctha_0349: DNA repair protein RecO [K03584]
- Ctha_1158: recombination protein RecR [K06187]
- Ctha_0055: recA protein [K03553]
- Ctha_2636: DNA polymerase I [K02335; EC 2.7.7.7]
- Ctha_0592: Holliday junction DNA helicase RuvA [K03550]
- Ctha_0003: Holliday junction DNA helicase RuvB [K03551; EC 5.6.2.4]
- Ctha_1787: crossover junction endodeoxyribonuclease RuvC [K01159; EC 3.1.21.10]
- Ctha_1542: ATP-dependent DNA helicase RecG [K03655; EC 5.6.2.4]
- Ctha_1915: DNA polymerase III, alpha subunit [K02337; EC 2.7.7.7]
- Ctha_0842: DNA polymerase III, beta subunit [K02338; EC 2.7.7.7]
- Ctha_0142: DNA polymerase III, subunits gamma and tau [K02343; EC 2.7.7.7]
- Ctha_0453: DNA polymerase III, delta subunit [K02340; EC 2.7.7.7]
- Ctha_0331: DNA-directed DNA polymerase [K02341; EC 2.7.7.7]
- Ctha_0031: DNA polymerase III, epsilon subunit [K02342; EC 2.7.7.7]
- Ctha_1749: DNA polymerase III, epsilon subunit [K02342; EC 2.7.7.7]
- Ctha_1696: primosomal protein N' [K04066; EC 5.6.2.4]

This pathway is Homologous recombination - Chloroherpeton thalassium.
KEGG pathway cts03440
Class: Genetic Information Processing > Replication and repair

Homologous recombination (HR) is essential for the accurate repair of DNA double-strand breaks (DSBs), potentially lethal lesions. HR takes place in the late S-G2 phase of the cell cycle and involves the generation of a single-stranded region of DNA, followed by strand invasion, formation of a Holliday junction, DNA synthesis using the intact strand as a template, branch migration and resolution. It is investigated that RecA/Rad51 family proteins play a central role. The breast cancer susceptibility protein Brca2 and the RecQ helicase BLM (Bloom syndrome mutated) are tumor suppressors that maintain genome integrity, at least in part, through HR.
